Propanoate metabolism in Thermococcus sp. AM4
Subsystem of Path2Models BMID000000141656, a genome-scale metabolic model of Thermococcus sp. AM4. It holds 9 reactions and 15 genes.
The model assigns no subsystems; reactions are grouped by the KEGG pathway of their KEGG reaction, so a group may be only a fragment of its pathway. Arrows are two-way because the pipeline did not curate directions.

1. Acetyl-CoA:acetyl-CoA C-acetyltransferase, EC 2.3.1.16, 2.3.1.9
   CoA + acetoacetyl-CoA(4-) <=> 2 acetyl-CoA(4-)  (intracellular)
   Genes: TAM4_RS10395
   KEGG R00238

2. (R)-Methylmalonyl-CoA CoA-carbonylmutase, EC 5.4.99.2
   succinyl-CoA(5-) <=> (R)-methylmalonyl-CoA(5-)  (intracellular)
   Genes: TAM4_RS05260 or TAM4_RS06685
   KEGG R00833

3. Methylmalonyl-CoA epimerase, EC 5.1.99.1
   (R)-methylmalonyl-CoA(5-) <=> (S)-methylmalonyl-CoA(5-)  (intracellular)
   Genes: mce
   KEGG R02765

4. beta-alanine:2-oxoglutarate aminotransferase, EC 2.6.1.19, 2.6.1.55
   3-oxopropanoate + L-glutamate <=> beta-alanine zwitterion + 2-oxoglutarate  (intracellular)
   Genes: TAM4_RS09440 or TAM4_RS08690 or MetaCyc_GJBA_1736_MONOMER or MetaCyc_GJBA_1871_MONOMER
   KEGG R00908

5. L-Alanine:3-oxopropanoate aminotransferase, EC 2.6.1.18
   3-oxopropanoate + L-alanine zwitterion <=> beta-alanine zwitterion + pyruvate  (intracellular)
   Genes: TAM4_RS09440 or TAM4_RS08690
   KEGG R00907

6. Propionyladenylate:CoA propionyltransferase, EC 6.2.1.1, 6.2.1.17
   H(+) + AMP + propionyl-CoA(4-) <=> CoA + propanoyl-AMP(1-)  (intracellular)
   Genes: acs
   KEGG R00926

7. ATP:propanoate adenylyltransferase, EC 2.8.3.1, 6.2.1.1, 6.2.1.17
   H(+) + ATP + propionate <=> diphosphate(3-) + propanoyl-AMP(1-)  (intracellular)
   Genes: acs
   KEGG R01354

8. 2-oxobutanoate:ferredoxin 2-oxidoreductase (CoA-propanoylating), EC 1.2.7.1, 1.2.7.2
   2 H(+) + CO(2) + 2 reduced ferredoxin + propionyl-CoA(4-) <=> CoA + 2-oxobutanoate + 2 oxidized ferredoxin  (intracellular)
   Genes: TAM4_RS09155 or porA or porB or porD or TAM4_RS09140 or porA
   KEGG R01199

9. 1-aminocyclopropane-1-carboxylate aminohydrolase (isomerizing), EC 3.5.99.7
   NH4(+) + 2-oxobutanoate <=> 1-aminocyclopropanecarboxylic acid zwitterion + H2O  (intracellular)
   Genes: TAM4_RS09775
   KEGG R00997

Genes: TAM4_RS10395, TAM4_RS05260, TAM4_RS06685, mce, TAM4_RS09440, TAM4_RS08690, MetaCyc_GJBA_1736_MONOMER, MetaCyc_GJBA_1871_MONOMER, acs, TAM4_RS09155, porA, porB, porD, TAM4_RS09140, TAM4_RS09775